One subsystem of EMBL GEMs Corallococcus coralloides DSM 2259, a genome-scale metabolic model of Corallococcus coralloides DSM 2259: 20 reactions and 16 genes.
The model file names no subsystems; reactions are grouped by the subsystem or pathway that their identifiers have in BiGG, VMH, KEGG or MetaCyc, so a group may be only a fragment of its pathway.

1. Homoserine O trans acetylase, EC 2.3.1.31
   Acetyl-CoA + L-Homoserine <-> CoA + O Acetyl L homoserine  (cytosol)
   Genes: WP_014399210.1

2. O acetylhomoserine  thiol  lyase, EC 2.5.1.49
   Hydrogen sulfide + O Acetyl L homoserine -> Acetate + H+ + L-Homocysteine  (cytosol)
   Genes: WP_014398844.1 or WP_014399209.1

3. Adenosylhomocysteinase, EC 3.3.1.1
   S-Adenosyl-L-homocysteine + H2O <-> Adenosine + L-Homocysteine  (cytosol)
   Genes: WP_014399512.1

4. Cystathionine beta synthase, EC 4.2.1.22
   L-Homocysteine + L-Serine -> L-Cystathionine + H2O  (cytosol)
   Genes: WP_014398837.1

5. Cystathionine g lyase, EC 4.4.1.1
   L-Cystathionine + H2O -> 2-Oxobutanoate + L-Cysteine + Ammonium  (cytosol)
   Genes: WP_014394822.1 or WP_014398844.1

6. Metb1, EC 2.5.1.48
   L-Cysteine + O Acetyl L homoserine -> Acetate + L-Cystathionine + H+  (cytosol)
   Genes: WP_014398844.1

7. O-succinylhomoserine lyase (L-cysteine), EC 2.5.1.48
   L-Cysteine + O-Succinyl-L-homoserine -> L-Cystathionine + H+ + Succinate  (cytosol)
   Genes: WP_014394822.1 or WP_014398844.1 or WP_014399209.1

8. Homocysteine S-methyltransferase, EC 2.1.1.10
   S-Adenosyl-L-methionine + L-Homocysteine -> S-Adenosyl-L-homocysteine + H+ + L-Methionine  (cytosol)
   Genes: WP_014393578.1

9. S-adenosylhomocysteine nucleosidase, EC 3.2.2.9
   S-Adenosyl-L-homocysteine + H2O -> Adenine + S-Ribosyl-L-homocysteine  (cytosol)
   Genes: WP_083892326.1

10. Cytosine 5 methyltransferase, EC 2.1.1.37
   S-Adenosyl-L-methionine + Cytosine <-> S-Adenosyl-L-homocysteine + H+ + 5-Methylcytosine  (cytosol)

11. Methionine adenosyltransferase, EC 2.5.1.6
   ATP + H2O + L-Methionine -> S-Adenosyl-L-methionine + Phosphate + Diphosphate  (cytosol)
   Genes: WP_014399899.1

12. Methionine g lyase, EC 4.4.1.11
   H2O + L-Methionine -> 2-Oxobutanoate + Ammonium + Methanethiol  (cytosol)
   Genes: WP_014394822.1

13. Methionine oxidation (spontaneous)
   Hydrogen peroxide + L-Methionine -> H2O + L-Methionine Sulfoxide  (cytosol)
   Genes: none (spontaneous)

14. L-methionine-S-oxide reductase, EC 1.8.4.14
   L-Methionine Sulfoxide + Reduced thioredoxin -> H2O + L-Methionine + Oxidized thioredoxin  (cytosol)
   Genes: WP_014394542.1 or (WP_014393197.1 and WP_014398183.1) or (WP_014393197.1 and WP_014400209.1)

15. Methionine oxidation 2 (spontaneous)
   Hydrogen peroxide + L-Methionine -> H2O + L-methionine-R-sulfoxide  (cytosol)
   Genes: none (spontaneous)

16. L-methionine-R-sulfoxide reductase, EC 1.8.4.14
   L-methionine-R-sulfoxide + Reduced thioredoxin -> H2O + L-Methionine + Oxidized thioredoxin  (cytosol)
   Genes: WP_014394542.1 or WP_014398506.1 or (WP_014398183.1 and WP_014398506.1) or (WP_014398506.1 and WP_014400209.1)

17. Methionine synthase, EC 2.1.1.13
   5-Methyltetrahydrofolate + L-Homocysteine -> H+ + L-Methionine + 5,6,7,8-Tetrahydrofolate  (cytosol)
   Genes: WP_014393640.1 or WP_014394834.1

18. Homoserine O-succinyltransferase, EC 2.3.1.46
   L-Homoserine + Succinyl-CoA -> CoA + O-Succinyl-L-homoserine  (cytosol)

19. O-succinylhomoserine lyase (H2S), EC 2.5.1.48
   Hydrogen sulfide + O-Succinyl-L-homoserine -> H+ + L-Homocysteine + Succinate  (cytosol)
   Genes: WP_014394822.1 or WP_014398844.1

20. O succinylhomoserine lyase  elimination   reversible, EC 4.2.99.9
   H2O + O-Succinyl-L-homoserine -> 2-Oxobutanoate + H+ + Ammonium + Succinate  (cytosol)
   Genes: WP_014394822.1 or WP_014398844.1

Genes: WP_014399512.1, WP_083892326.1, WP_014398844.1, WP_014399209.1, WP_014394822.1, WP_014398837.1, WP_014393578.1, WP_014399210.1, WP_014399899.1, WP_014393640.1, WP_014394834.1, WP_014394542.1, WP_014393197.1, WP_014398183.1, WP_014400209.1, WP_014398506.1

Subsystem: Methionine Metabolism